(R)-pantothenate biosynthesis in Microthyrium microscopicum

Class: Cofactor biosynthesis. Proteins placed by automatic annotation (unreviewed entries).

Sub-pathway: (R)-pantoate from 3-methyl-2-oxobutanoate
Step 1 of 2: 3-methyl-2-oxobutanoate hydroxymethyltransferase (EC 2.1.2.11). Genes: BT63DRAFT_423824 (A0A6A6UC50)
  (6R)-5,10-methylene-5,6,7,8-tetrahydrofolate + 3-methyl-2-oxobutanoate + H2O = 2-dehydropantoate + (6S)-5,6,7,8-tetrahydrofolate [RHEA:11824]

Sub-pathway: (R)-pantothenate from (R)-pantoate and beta-alanine
Step 1 of 1: pantoate--beta-alanine ligase (AMP-forming) (EC 6.3.2.1). Genes: BT63DRAFT_422763 (A0A6A6UJ77)
  (R)-pantoate + beta-alanine + ATP = (R)-pantothenate + AMP + diphosphate + H(+) [RHEA:10912]
